Mycolic acid biosynthesis in Catellatospora citrea

Class: Lipid metabolism. Proteins placed by automatic annotation (unreviewed entries).

Member: enoyl-[acyl-carrier-protein] reductase (NADH) (EC 1.3.1.9). Genes: Cci01nite_01340 (A0A8J3KD71)
  a 2,3-saturated acyl-[ACP] + NAD(+) = a (2E)-enoyl-[ACP] + NADH + H(+) [RHEA:10240]
